UMP biosynthesis via de novo pathway in Trichinella nelsoni

Class: Pyrimidine metabolism. Proteins placed by automatic annotation (unreviewed entries).

Other members. Genes: UMPS (T07_12279, A0A0V0RTW2)
